Cysteine biosynthesis in Thalassococcus S3

Genome GCF_004216475.1 (Alphaproteobacteria); 7 of 8 orthologous groups present.

- MET3, Sulfate adenylyltransferase small subunit (COG2046; EC 2.7.7.4): CFI11_RS06760 (WP_130404312.1, 572 aa)
- CysC, Adenylylsulfate kinase (COG0529; EC 2.7.1.25): CFI11_RS06760 (WP_130404312.1, 572 aa)
- CysH, Phosphoadenylyl sulfate (PAPS) reductase (COG0175; EC 1.8.4.8): CFI11_RS09305 (WP_130405248.1, 253 aa)
- CysJ, Sulfite reductase alpha subunit (flavoprotein) (COG0369; EC 1.8.1.2): CFI11_RS19675 (WP_130409018.1, 144 aa)
- CysI, Sulfite reductase beta subunit (hemoprotein) (COG0155; EC 1.8.1.2): CFI11_RS03885 (WP_130403249.1, 375 aa), CFI11_RS09310 (WP_130405250.1, 554 aa)
- CysE, Serine acetyltransferase (COG1045; EC 2.3.1.30): CFI11_RS13595 (WP_130406831.1, 269 aa)
- CysK, Cysteine synthase (COG0031; EC 2.5.1.47): CFI11_RS00960 (WP_130402176.1, 321 aa), CFI11_RS12595 (WP_130406446.1, 344 aa)
Not found in this genome: CysN (COG2895)
